MapMan bin: Protein biosynthesis > ribosome biogenesis > rRNA biosynthesis > post-transcriptional rRNA modification > pseudouridylation > H/ACA small nucleolar ribonucleoprotein (snoRNP) rRNA pseudouridylation complex > pseudouridine synthase component Nap57/CBF5
Species: Triticum aestivum
Database: MapMan bin assignment (PLAZA 5.0)
Identifier: 17.1.1.2.2.1.1
Parent bin: Protein biosynthesis > ribosome biogenesis > rRNA biosynthesis > post-transcriptional rRNA modification > pseudouridylation > H/ACA small nucleolar ribonucleoprotein (snoRNP) rRNA pseudouridylation complex

Genes assigned to this bin (5):
- LOC123044067 (H/ACA ribonucleoprotein complex subunit 4)
- LOC123051941 (H/ACA ribonucleoprotein complex subunit 4)
- LOC123051942 (H/ACA ribonucleoprotein complex subunit 4)
- LOC123187822 (H/ACA ribonucleoprotein complex subunit 4)
- LOC123187823 (H/ACA ribonucleoprotein complex subunit 4)
